ISOBILE-BIOSYN in Roseitalea porphyridii
Subsystem of Roseitalea-porphyridii (paromita98/RECONSTRUCTION-OF-GENOME-SCALE-METABOLIC-MODEL), a genome-scale metabolic model of Roseitalea porphyridii. It holds 8 reactions.

reaction | equation | compartment | EC | gene rule | PMID
rxn02890_c0: 3alpha-Hydroxy-5beta-cholanate:NAD+ oxidoreductase | NAD + Lithocholate ⇌ H+ + NADH + 3-Oxo-5beta-cholanate | cytosol | 1.1.1.52 | - | -
rxn23106_c0: lithocholate dehydrogenase | NADP + Lithocholate ⇌ H+ + NADPH + 3-Oxo-5beta-cholanate | cytosol | 1.1.1.392 | - | -
rxn41954_c0: 3beta-hydroxycholanate 3-dehydrogenase (NAD+) forming isoLCA | NAD + Isolithocholate ⇌ H+ + NADH + 3-Oxo-5beta-cholanate | cytosol | 1.1.1.391 | - | -
rxn42689_c0: 3beta-hydroxycholanate 3-dehydrogenase (NADP+) forming isoLCA | NADP + Isolithocholate ⇌ H+ + NADPH + 3-Oxo-5beta-cholanate | cytosol | 1.1.1.393 | - | -
rxn42927_c0: 3beta-hydroxycholanate 3-dehydrogenase (NAD+) forming isoDCA | NAD + 3beta,12alpha-dihydroxy-5beta-cholan-24-oate ⇌ H+ + NADH + (5beta,12alpha)-12-hydroxy-3-oxocholan-24-oate | cytosol | - | - | -
rxn44816_c0: 3alpha-hydroxycholanate dehydrogenase (NADP+) utilizing DCA | NADP + Deoxycholate ⇌ H+ + NADPH + (5beta,12alpha)-12-hydroxy-3-oxocholan-24-oate | cytosol | 1.1.1.392 | - | -
rxn45097_c0: 3alpha-hydroxycholanate dehydrogenase (NAD+) utilizing DCA | NAD + Deoxycholate ⇌ H+ + NADH + (5beta,12alpha)-12-hydroxy-3-oxocholan-24-oate | cytosol | 1.1.1.52 | - | -
rxn48035_c0: 3beta-hydroxycholanate 3-dehydrogenase (NADP+) forming isoDCA | NADP + 3beta,12alpha-dihydroxy-5beta-cholan-24-oate ⇌ H+ + NADPH + (5beta,12alpha)-12-hydroxy-3-oxocholan-24-oate | cytosol | 1.1.1.393 | - | -